Organism: Arabidopsis thaliana
Source: PlantRegMap

Targets with a motif in open or footprinted chromatin (105):
XIH, AT1G06515, AT5G18700, RGF5, AT3G13310, AT2G41178, emb1129, AT3G18350, AT4G17960, QUA3, TED7, NFU4, AT2G47440, AT1G28100, AT4G27700, AT3G02890, NAC3, AT1G71760, BCDH BETA1, SFC, EMB1865, AT3G44370, TTN1, MPK3, OTP86,
LYM1, AT3G45638, AT1G51550, RDUF2, AT1G29530, AT1G75370, SHH2, AT1G31130, EC1.5, UEV1D-4, AT3G51000, EDA6, PAM1, AT5G54865, AT5G40570, AT4G05497, AT3G06950, TBL38, LPA66, MAA3, AT5G64730, AT2G21130, PTAC9, AT5G61100, AT1G76170,
CYP89A9, MPK2, AT3G20490, AT5G09462, RPK2, GEX3, AT1G66530, AT2G25270, ABI5, ALDH7B4, AT1G64210, MBD5, AT3G50505, NSF, AT1G16000, BGLU25, AT5G15400, AT2G39518, HGPT, IDD2, CYP709B3, RBR1, AT5G02090, AT2G38630, TAP46,
AT3G55640, AT3G12290, AT5G09463, AT4G18180, TUB5, AT5G18710, CNGC7, AT1G10390, AT4G22470, AT3G50685, AT1G29540, AT1G31730, HVA22K, AT2G42080, EDA30, HOS15, AT5G09460, OST1, NAC069, AT1G32810, AT5G09461, AT1G54110, AT1G06510, AT1G10110, AT3G60750,
CS26, AT3G06750, AT2G44800, AT5G49960, AT5G62760

Regulon: AT5G28300 targets
